L-asparagine biosynthesis in Ligilactobacillus hayakitensis DSM 18933 = JCM 14209

Class: Amino-acid biosynthesis. Proteins placed by automatic annotation (unreviewed entries).

Sub-pathway: L-asparagine from L-aspartate (ammonia route)
Step 1 of 1: aspartate--ammonia ligase (EC 6.3.1.1). Genes: asnA (FC40_GL000288, A0A0R1WYM6)
  L-aspartate + NH4(+) + ATP = L-asparagine + AMP + diphosphate + H(+) [RHEA:11372]
